L-proline degradation into L-glutamate in Lutibaculum baratangense AMV1

Class: Amino-acid degradation. Proteins placed by automatic annotation (unreviewed entries).

Sub-pathway: L-glutamate from L-proline
Step 2 of 2: L-glutamate gamma-semialdehyde dehydrogenase (EC 1.2.1.88); proline dehydrogenase (EC 1.5.5.2). Genes: N177_0714 (V4RV70)
  L-glutamate 5-semialdehyde + NAD(+) + H2O = L-glutamate + NADH + 2 H(+) [RHEA:30235]
  L-proline + a quinone = (S)-1-pyrroline-5-carboxylate + a quinol + H(+) [RHEA:23784]
